A KEGG organism pathway
Organism: Thermoflexus hugenholtzii (Prokaryotes > Bacteria > Chloroflexota > Thermoflexus)
Derived from the reference map by orthology, which does not show that the pathway is active here.
Only part of this genome's gene assignments is listed here.

## Interactions and regulation (reference wiring, genes placed by orthology)
* Key: -> activation, -| inhibition, => induced expression, =| repressed expression, --- binding, -+- dissociation, ..> indirect effect, -/- lost interaction, ... state change.
* Orthophosphate is linked to KNN16_04465 [phoR]/KNN16_09190 [phoR] (relation type not given)

## Genes
* KNN16_11460: thiolase domain-containing protein [K00626; EC 2.3.1.9]
* KNN16_13075: thiolase domain-containing protein [K00626; EC 2.3.1.9]
* cpaB (KNN16_06050): pilus assembly protein CpaB [K02279]
* cpaB (KNN16_11980): pilus assembly protein CpaB [K02279]
* tadA (KNN16_12470): Flp pilus assembly complex ATPase component TadA [K02283; EC 7.4.2.8]
* dnaA (KNN16_08465): chromosomal replication initiator protein [K02313]
* KNN16_04465: PAS domain-containing sensor histidine kinase [K07636; EC 2.7.13.3]
* KNN16_09190: GAF domain-containing protein [K07636; EC 2.7.13.3]

This pathway is Two-component system - Thermoflexus hugenholtzii.
KEGG pathway thug02020
Class: Environmental Information Processing > Signal transduction
